Tyrosine, Tryptophan, and Phenylalanine Metabolism in Streptomyces nanshensis SCSIO 10429
Subsystem of EMBL GEMs Streptomyces nanshensis SCSIO 10429, a genome-scale metabolic model of Streptomyces nanshensis SCSIO 10429. It holds 20 reactions and 26 genes.
The model file names no subsystems; reactions are grouped by the subsystem or pathway that their identifiers have in BiGG, VMH, KEGG or MetaCyc, so a group may be only a fragment of its pathway.

reaction | equation | compartment | EC | gene rule | PMID
3-deoxy-D-arabino-heptulosonate 7-phosphate synthetase | D-Erythrose 4-phosphate + H2O + Phosphoenolpyruvate => 2-Dehydro-3-deoxy-D-arabino-heptonate 7-phosphate + Phosphate | cytosol | 2.5.1.54 | WP_070017331.1 | -
3-dehydroquinate synthase | 2-Dehydro-3-deoxy-D-arabino-heptonate 7-phosphate => 3-Dehydroquinate + Phosphate | cytosol | 4.2.3.4 | WP_070017588.1 | -
3-dehydroquinate dehydratase, irreversible | 3-Dehydroquinate => 3-Dehydroshikimate + H2O | cytosol | 4.2.1.10 | WP_070020608.1 | -
Shikimate dehydrogenase | 3-Dehydroshikimate + H+ + Nicotinamide adenine dinucleotide phosphate - reduced <=> Nicotinamide adenine dinucleotide phosphate + Shikimate | cytosol | 1.1.1.282 | WP_070017591.1 or WP_070020607.1 | -
Shikimate kinase | ATP + Shikimate => ADP + H+ + Shikimate 5-phosphate | cytosol | 2.7.1.71 | WP_070017589.1 | -
3-phosphoshikimate 1-carboxyvinyltransferase | Phosphoenolpyruvate + Shikimate 5-phosphate <=> 5-O-(1-Carboxyvinyl)-3-phosphoshikimate + Phosphate | cytosol | 2.5.1.19 | WP_070019107.1 or WP_079132136.1 | -
Chorismate synthase | 5-O-(1-Carboxyvinyl)-3-phosphoshikimate => Chorismate + Phosphate | cytosol | 4.2.3.5 | WP_070017590.1 | -
Anthranilate synthase | Chorismate + L-Glutamine => Anthranilate + L-Glutamate + H+ + Pyruvate | cytosol | 4.1.3.27 | WP_070020666.1 or WP_079131797.1 | -
Anthranilate phosphoribosyltransferase | Anthranilate + 5-Phospho-alpha-D-ribose 1-diphosphate => Diphosphate + N-(5-Phospho-D-ribosyl)anthranilate | cytosol | 2.4.2.18 | WP_070018322.1 | -
Phosphoribosylanthranilate isomerase (irreversible) | N-(5-Phospho-D-ribosyl)anthranilate => 1-(2-Carboxyphenylamino)-1-deoxy-D-ribulose 5-phosphate | cytosol | 5.3.1.24 | WP_070014766.1 | -
Indole-3-glycerol-phosphate synthase | 1-(2-Carboxyphenylamino)-1-deoxy-D-ribulose 5-phosphate + H+ => C'-(3-Indolyl)-glycerol 3-phosphate + CO2 + H2O | cytosol | 4.1.1.48 | WP_070020664.1 | -
Tryptophan synthase (indoleglycerol phosphate) | C'-(3-Indolyl)-glycerol 3-phosphate + L-Serine => Glyceraldehyde 3-phosphate + H2O + L-Tryptophan | cytosol | 4.2.1.20 | WP_070016564.1 or (WP_070020663.1 and WP_079132849.1) | -
Tryptophan synthase (indoleglycerol phosphate) | C'-(3-Indolyl)-glycerol 3-phosphate => Glyceraldehyde 3-phosphate + Indole | cytosol | 4.2.1.20 | WP_070016564.1 or WP_070017462.1 or (WP_070020663.1 and WP_079132849.1) | -
Tryptophan synthase (indole) | Indole + L-Serine => H2O + L-Tryptophan | cytosol | 4.2.1.20 | WP_070020663.1 and WP_079132849.1 | -
Phenylalanine transaminase | 2-Oxoglutarate + L-Phenylalanine <=> L-Glutamate + Phenylpyruvate | cytosol | 2.6.1.9 | WP_070014535.1 or WP_070017397.1 or WP_070018618.1 or WP_070019171.1 or WP_070020594.1 | -
Tyrosine transaminase | 2-Oxoglutarate + L-Tyrosine <=> 3-(4-Hydroxyphenyl)pyruvate + L-Glutamate | cytosol | 2.6.1.1, 2.6.1.5, 2.6.1.57 | WP_070014535.1 or WP_070017397.1 or WP_070019171.1 | -
Indolepyruvate ferredoxin oxidoreductase (hydroxyphenylpyvurate) | 3-(4-Hydroxyphenyl)pyruvate + Coenzyme A + Ferredoxin (oxidized form 4:2) <=> CO2 + H+ + 4 Hydroxyphenylacetyl CoA C29H42N7O18P3S + Ferredoxin (reduced form 4:2) | cytosol | - | - | -
Chorismate mutase | Chorismate => Prephenate | cytosol | 5.4.99.5 | WP_070017152.1 or WP_070019106.1 | -
Prephenate dehydrogenase | Nicotinamide adenine dinucleotide + Prephenate => 3-(4-Hydroxyphenyl)pyruvate + CO2 + Nicotinamide adenine dinucleotide - reduced | cytosol | 1.3.1.12 | WP_070017152.1 or WP_070019107.1 | -
Prephenate dehydratase | H+ + Prephenate => CO2 + H2O + Phenylpyruvate | cytosol | 4.2.1.91 | WP_070016316.1 | -